Path2Models BMID000000140992: C5-Branched dibasic acid metabolism
Organism: Haliangium ochraceum (strain DSM 14365 / JCM 11303 / SMP-2)
8 reactions and 10 genes.
The model assigns no subsystems; reactions are grouped by the KEGG pathway of their KEGG reaction, so a group may be only a fragment of its pathway. Arrows are two-way because the pipeline did not curate directions.

- H2O + citraconate(2-) <-> D-erythro-3-methylmalate(2-) in the intracellular. R03898 (EC 4.2.1.35), encoded by Hoch_0166 or Hoch_4481 or Hoch_4482. KEGG R03898.
- NADH(2-) + CO(2) + 2-oxobutanoate <-> D-erythro-3-methylmalate(2-) + NAD(+) in the intracellular. (2R,3S)-3-methylmalate:NAD+ oxidoreductase (EC 1.1.1.85, 1.1.1.n5), encoded by Hoch_6339. KEGG R00994.
- H2O + citraconate(2-) <-> D-citramalate(2-) in the intracellular. (R)-2-Methylmalate hydro-lyase (EC 4.2.1.35), encoded by Hoch_0166 or Hoch_4481 or Hoch_4482. KEGG R03896.
- H(+) + 2 pyruvate <-> CO(2) + 2-acetyllactate in the intracellular. pyruvate:pyruvate acetaldehydetransferase (decarboxylating) (EC 2.2.1.6, 4.1.3.18), encoded by Hoch_2104 or Hoch_5290. KEGG R00006, R00226.
- H(+) + 2-methyl-3-oxosuccinate(2-) <-> CO(2) + 2-oxobutanoate in the intracellular. methyloxaloacetate carboxy-lyase (2-oxobutanoate-forming) (EC 1.1.1.n5, 4.1.1.3), no gene assigned. KEGG R00995.
- CoA + itaconate(2-) + ATP <-> itaconyl-CoA(5-) + ADP + phosphate in the intracellular. Itaconate:CoA ligase (ADP-forming) (EC 6.2.1.5), encoded by Hoch_5147 or Hoch_5148. KEGG R02404.
- L-glutamate <-> threo-3-methyl-L-aspartate(1-) in the intracellular. L-threo-3-Methylaspartate carboxy-aminomethylmutase (EC 5.4.99.1), encoded by MetaCyc_GI43_4394_MONOMER or MetaCyc_GI43_6211_MONOMER. KEGG R00262.
- H(+) + threo-3-methyl-L-aspartate(1-) + 2-oxoglutarate <-> H(+) + 2-methyl-3-oxosuccinate(2-) + L-glutamate in the intracellular. R04269, no gene assigned. KEGG R04269.